N-acetylneuraminate degradation in Paucilactobacillus oligofermentans DSM 15707 = LMG 22743

Class: Amino-sugar metabolism. Proteins placed by automatic annotation (unreviewed entries).

Sub-pathway: D-fructose 6-phosphate from N-acetylneuraminate
Step 3 of 5: N-acylglucosamine-6-phosphate 2-epimerase (EC 5.1.3.9). Genes: FC70_GL001575 (A0A0R1RKR4)
  an N-acyl-D-glucosamine 6-phosphate = an N-acyl-D-mannosamine 6-phosphate [RHEA:23932]
Step 5 of 5: glucosamine-6-phosphate deaminase (EC 3.5.99.6). Genes: nagB (FC70_GL000344, A0A0R1RLE2)
  alpha-D-glucosamine 6-phosphate + H2O = beta-D-fructose 6-phosphate + NH4(+) [RHEA:12172]
